AMP biosynthesis via salvage pathway in Arthrobacter woluwensis

Class: Purine metabolism. Proteins placed by automatic annotation (unreviewed entries).

Sub-pathway: AMP from ADP
Step 1 of 1: adenylate kinase (EC 2.7.4.3). Genes: adk (SAMN04489745_1228, A0A1H4M507)
  AMP + ATP = 2 ADP [RHEA:12973]

Sub-pathway: AMP from adenine
Step 1 of 1: adenine phosphoribosyltransferase (EC 2.4.2.7). Genes: apt (SAMN04489745_2555, A0A1H4RG10)
  AMP + diphosphate = 5-phospho-alpha-D-ribose 1-diphosphate + adenine [RHEA:16609]
